A KEGG organism pathway
Organism: Apteryx rowi (Okarito brown kiwi) (Eukaryotes > Animals > Birds > Palaeognathae)
Projected from a reference pathway through KEGG orthologs, so not all of it need apply to this organism.

Interactions and regulation (reference wiring, genes placed by orthology)
- SUGT1 activates NOD1.
- NOD1 activates ATG16L1 and RIPK2/112961084 [RIPK2].
- ATG16L1 binds ATG5 and ATG12.
- ATG16L1 activates GABARAPL2 group (GABARAPL2, MAP1LC3B, MAP1LC3C, MAP1LC3A, 112963113 [GABARAP], 112976939 [MAP1LC]).
- ATG12 activates GABARAPL2 group.
- ATG5 binds ATG12.
- ATG5 activates GABARAPL2 group.
- RIPK2/112961084 [RIPK2] activates TAB2/TAB3/112965723 [MAP3K7IP1] and TRAF3.
- TRAF3 activates IKBKE.
- IKBKE binds TBK1 and TANK.
- IKBKE activates IRF7 by phosphorylation.
- IRF7 activates 112969822 [IFNA]/112978363 [IFNA]/112976152 [IFNB].
- TAB2/TAB3/112965723 [MAP3K7IP1] binds MAP3K7.
- MAP3K7 activates CHUK/IKBKB/112977217 [IKBKA], MAPK1, MAPK8/MAPK9/MAPK10 and MAPK13 group (MAPK13, MAPK14, MAPK11, MAPK12) by phosphorylation.
- CHUK/IKBKB/112977217 [IKBKA] phosphorylates NFKBIA.
- NFKBIA dissociates from NFKB1.
- NFKB1 activates 112975327 [IL1B], IL18, IL6, 112977596 [IL8]/112977599 [IL8]/112977640 [IL8], 112968624 [CCL5]/112968638 [CCL5] and 112977398 [CAMP].
- MAPK1 activates JUN by phosphorylation.
- JUN activates 112975327 [IL1B], IL18, IL6, 112977596 [IL8]/112977599 [IL8]/112977640 [IL8], 112968624 [CCL5]/112968638 [CCL5] and 112977398 [CAMP].
- MAPK13 group activates JUN by phosphorylation.
- MAPK8/MAPK9/MAPK10 activates JUN by phosphorylation.
- SHARPIN activates RIPK2/112961084 [RIPK2] by ubiquitination.
- XIAP activates RIPK2/112961084 [RIPK2] by ubiquitination.
- BIRC2 activates RIPK2/112961084 [RIPK2] by ubiquitination.
- CARD9 activates RIPK2/112961084 [RIPK2].
- TRAF2/TRAF5/TRAF6 activates RIPK2/112961084 [RIPK2].
- TNFAIP3 activates RIPK2/112961084 [RIPK2].
- NLRX1 inhibits MAVS.
- MAVS activates TRAF3.
- ATP activates P2RX7.
- 112966225 [PYCARD] activates 112965025 [CASP1].
- Calcium cation activates CASR/GPRC6A.
- CASR/GPRC6A activates PLCB2/PLCB1/PLCB4.
- PLCB2/PLCB1/PLCB4 activates D-myo-Inositol 1,4,5-trisphosphate.
- D-myo-Inositol 1,4,5-trisphosphate activates ITPR1/ITPR2/ITPR3.
- ITPR1/ITPR2/ITPR3 activates Calcium cation.
- RNASEL activates DHX33.
- DHX33 binds MAVS.
- MAVS binds MFN1/MFN2.
- 112966225 [PYCARD] binds 112965025 [CASP1].
- CASP8/112976426 [CASP8] activates 112965025 [CASP1].
- CASP8/112976426 [CASP8] binds FADD.
- TLR4 activates 112966772 [TRIF] and MYD88.
- 112966772 [TRIF] activates IRF7.
- MYD88 activates IRAK4.
- IRAK4 binds TRAF6.
- 112969822 [IFNA]/112978363 [IFNA]/112976152 [IFNB] activates IFNAR1/IFNAR2.
- IFNAR1/IFNAR2 activates JAK1 and TYK2.
- JAK1 binds TYK2.
- JAK1 activates STAT1/STAT2.
- NAMPT activates CYBB.
- CYBB binds 112978482 [CYBA].
- L-Homocysteine activates CYBB.
- RIPK1 activates DNM1L.
- TXNIP binds TXN2/112963989 [TXN].
- SUGT1 binds HSP90AA1/HSP90AB1.
- NFKBIA activates NFKB1 by dissociation.
- NLRP6/112969687 [NLRP12]/112964219 [NLRP12] binds 112966225 [PYCARD].
- 112965025 [CASP1] activates 112975327 [IL1B] and IL18.
- NLRP6/112969687 [NLRP12]/112964219 [NLRP12] inhibits NFKB1.
- RHOA activates PKN2.
- STING1 activates TBK1.
- TBK1 activates IRF7 and NFKB1.
- NFKB1 activates 112969822 [IFNA]/112978363 [IFNA]/112976152 [IFNB].

Genes
- NOD1 (112967142): nucleotide-binding oligomerization domain-containing protein 1 isoform X1 [K08727]
- RIPK2 (112964082): receptor-interacting serine/threonine-protein kinase 2 [K08846; EC 2.7.11.1]
- 112961084: receptor-interacting serine/threonine-protein kinase 2-like [K08846; EC 2.7.11.1]
- 112977217: inhibitor of nuclear factor kappa-B kinase subunit alpha-like [K04467; EC 2.7.11.10]
- CHUK (112962239): inhibitor of nuclear factor kappa-B kinase subunit alpha isoform X1 [K04467; EC 2.7.11.10]
- IKBKB (112974186): inhibitor of nuclear factor kappa-B kinase subunit beta [K07209; EC 2.7.11.10]
- NFKBIA (112977918): NF-kappa-B inhibitor alpha [K04734]
- NFKB1 (112972215): nuclear factor NF-kappa-B p105 subunit isoform X1 [K02580]
- 112975327: interleukin-1 beta-like isoform X1 [K04519]
- IL18 (112967461): interleukin-18 [K05482]
- IL6 (112974163): interleukin-6 [K05405]
- 112977596: interleukin-8-like [K10030]
- 112977599: platelet factor 4-like [K10030]
- 112977640: interleukin-8-like [K10030]
- 112968624: C-C motif chemokine 5-like [K12499]
- 112968638: C-C motif chemokine 5-like [K12499]
- 112977398: cathelicidin-2-like [K13916]
- 112961572: antimicrobial peptide THP2 [K21100]
- MAP3K7 (112963613): mitogen-activated protein kinase kinase kinase 7 isoform X1 [K04427; EC 2.7.11.25]
- 112965723: TGF-beta-activated kinase 1 and MAP3K7-binding protein 1 isoform X1 [K04403]
- TAB2 (112974544): TGF-beta-activated kinase 1 and MAP3K7-binding protein 2 [K04404]
- TAB3 (112967666): TGF-beta-activated kinase 1 and MAP3K7-binding protein 3 isoform X1 [K12793]
- MAPK1 (112978378): mitogen-activated protein kinase 1 isoform X1 [K04371; EC 2.7.11.24]
- MAPK8 (112963855): mitogen-activated protein kinase 8 [K04440; EC 2.7.11.24]
- MAPK9 (112964950): mitogen-activated protein kinase 9 isoform X1 [K04440; EC 2.7.11.24]
- MAPK10 (112967355): mitogen-activated protein kinase 10 isoform X1 [K04440; EC 2.7.11.24]
- MAPK13 (112961437): mitogen-activated protein kinase 13 isoform X1 [K04441; EC 2.7.11.24]
- MAPK14 (112961439): mitogen-activated protein kinase 14 isoform X1 [K04441; EC 2.7.11.24]
- MAPK11 (112973525): mitogen-activated protein kinase 11 isoform X1 [K04441; EC 2.7.11.24]
- MAPK12 (112973531): mitogen-activated protein kinase 12 [K04441; EC 2.7.11.24]
- JUN (112967663): transcription factor AP-1 [K04448]
- ATG16L1 (112972879): autophagy-related protein 16-1 isoform X1 [K17890]
- ATG5 (112966061): autophagy protein 5 isoform X1 [K08339]
- ATG12 (112967864): ubiquitin-like protein ATG12 [K08336]
- GABARAPL2 (112973331): gamma-aminobutyric acid receptor-associated protein-like 2 [K08341]
- 112963113: gamma-aminobutyric acid receptor-associated protein-like 1 [K08341]
- 112976939: microtubule-associated proteins 1A/1B light chain 3C-like [K10435]
- MAP1LC3B (112978492): microtubule-associated proteins 1A/1B light chain 3B isoform X1 [K10435]
- MAP1LC3C (112973810): microtubule-associated proteins 1A/1B light chain 3C [K10435]
- MAP1LC3A (112974642): microtubule-associated proteins 1A/1B light chain 3A isoform X1 [K10435]
- SUGT1 (112962610): protein SGT1 homolog isoform X1 [K12795]
- SHARPIN (112976666): sharpin [K10630; EC 2.3.2.31]
- XIAP (112977305): E3 ubiquitin-protein ligase XIAP isoform X1 [K04725; EC 2.3.2.27]
- ERBIN (112961337): erbin isoform X1 [K12796]
- BIRC2 (112971955): baculoviral IAP repeat-containing protein 2 isoform X1 [K16060]
- TRAF2 (112969740): TNF receptor-associated factor 2 isoform X1 [K03173; EC 2.3.2.27]
- TRAF5 (112969242): TNF receptor-associated factor 5 isoform X1 [K09849]
- TRAF6 (112960908): TNF receptor-associated factor 6 [K03175; EC 2.3.2.27]
- CARD9 (112964351): caspase recruitment domain-containing protein 9 isoform X1 [K12794]
- TNFAIP3 (112971132): tumor necrosis factor alpha-induced protein 3 [K11859; EC 3.4.19.12]
- MAVS (112969435): mitochondrial antiviral-signaling protein isoform X1 [K12648]
- TRAF3 (112972701): TNF receptor-associated factor 3 isoform X1 [K03174]
- TBK1 (112968150): serine/threonine-protein kinase TBK1 [K05410; EC 2.7.11.10]
- IKBKE (112971687): inhibitor of nuclear factor kappa-B kinase subunit epsilon isoform X1 [K07211; EC 2.7.11.10]
- TANK (112972028): TRAF family member-associated NF-kappa-B activator isoform X1 [K12650]
- IRF7 (112962692): interferon regulatory factor 7 [K09447]
- 112969822: interferon alpha-10-like [K05414]
- 112978363: interferon beta-like [K05414]
- 112976152: interferon-like [K05415]
- NLRX1 (112967468): NLR family member X1 [K12653]
- ANTXRL (112963885): anthrax toxin receptor-like [K20909]
- ANTXR2 (112973582): anthrax toxin receptor 2 isoform X1 [K20909]
- ANTXR1 (112973635): anthrax toxin receptor 1 [K20909]
- 112966225: apoptosis-associated speck-like protein containing a CARD [K12799]
- 112965025: caspase-1-like isoform X1 [K01370; EC 3.4.22.36]
- BCL2 (112972797): apoptosis regulator Bcl-2 isoform X1 [K02161]
- BCL2L1 (112965948): bcl-2-like protein 1 [K04570]
- CTSB (112963755): cathepsin B [K01363; EC 3.4.22.1]
- PANX1 (112969059): pannexin-1 isoform X1 [K03443]
- P2RX7 (112962564): P2X purinoceptor 7 [K05220]
- TRPM2 (112971718): transient receptor potential cation channel subfamily M member 2 isoform X1 [K04977; EC 3.6.1.13]
- TRPM7 (112963477): transient receptor potential cation channel subfamily M member 7 isoform X1 [K04982; EC 2.7.11.1]
- TRPV2 (112960734): transient receptor potential cation channel subfamily V member 2 isoform X1 [K04971]
- CASR (112963960): extracellular calcium-sensing receptor isoform X1 [K04612]
- GPRC6A (112966166): G-protein coupled receptor family C group 6 member A [K04622]
- PLCB2 (112969665): 1-phosphatidylinositol 4,5-bisphosphate phosphodiesterase beta-2 isoform X1 [K05858; EC 3.1.4.11]
- PLCB1 (112965294): 1-phosphatidylinositol 4,5-bisphosphate phosphodiesterase beta-1 [K05858; EC 3.1.4.11]
- PLCB4 (112965307): 1-phosphatidylinositol 4,5-bisphosphate phosphodiesterase beta-4 isoform X1 [K05858; EC 3.1.4.11]
- ITPR1 (112970422): inositol 1,4,5-trisphosphate receptor type 1 isoform X1 [K04958]
- ITPR2 (112966593): inositol 1,4,5-trisphosphate receptor type 2 isoform X1 [K04959]
- ITPR3 (112961456): inositol 1,4,5-trisphosphate receptor type 3 isoform X1 [K04960]
- VDAC1 (112964883): voltage-dependent anion-selective channel protein 1 [K05862]
- VDAC2 (112961045): voltage-dependent anion-selective channel protein 2 [K15040]
- VDAC3 (112974191): voltage-dependent anion-selective channel protein 3 isoform X1 [K15041]
- MCU (112969799): calcium uniporter protein, mitochondrial [K20858]
- RNASEL (112975073): 2-5A-dependent ribonuclease [K01165]
- DHX33 (112965043): ATP-dependent RNA helicase DHX33 isoform X1 [K17820; EC 5.6.2.6]
- MFN1 (112964269): mitofusin-1 isoform X1 [K21356; EC 3.6.5.-]
- MFN2 (112970127): mitofusin-2 [K06030; EC 3.6.5.-]
- RIPK1 (112968039): receptor-interacting serine/threonine-protein kinase 1 isoform X1 [K02861; EC 2.7.11.1]
- DNM1L (112974961): dynamin-1-like protein isoform X1 [K17065; EC 3.6.5.5]
- NAMPT (112962648): nicotinamide phosphoribosyltransferase isoform X1 [K03462; EC 2.4.2.12]
- CYBB (112969450): cytochrome b-245 heavy chain [K21421; EC 1.-.-.-]
- 112978482: cytochrome b-245 light chain [K08009]
- TXNIP (112975514): thioredoxin-interacting protein isoform X1 [K20910]
- 112963989: thioredoxin isoform X1 [K03671]
- TXN2 (112971479): thioredoxin, mitochondrial [K03671]
- NEK7 (112976511): serine/threonine-protein kinase Nek7 isoform X1 [K20876; EC 2.7.11.34]
- BRCC3 (112966276): lys-63-specific deubiquitinase BRCC36 [K11864; EC 3.4.19.-]
- HSP90AA1 (112972749): heat shock protein HSP 90-alpha [K04079]
- HSP90AB1 (112973400): heat shock protein HSP 90-beta [K04079]
- 112973906: caspase recruitment domain-containing protein 8-like isoform X1 [K12801]
- PSTPIP1 (112967280): proline-serine-threonine phosphatase-interacting protein 1 [K12804]
- CASP8 (112976408): caspase-8 [K04398; EC 3.4.22.61]
- 112976426: caspase-8-like isoform X1 [K04398; EC 3.4.22.61]
- FADD (112977257): FAS-associated death domain protein [K02373]
- 112969687: NACHT, LRR and PYD domains-containing protein 3-like [K20865]
- 112964219: NACHT, LRR and PYD domains-containing protein 3-like isoform X1 [K20865]
- NLRP6 (112973774): NACHT, LRR and PYD domains-containing protein 6 [K20865]
- PRKCD (112972980): protein kinase C delta type isoform X1 [K06068; EC 2.7.11.13]
- TP53BP1 (112976288): TP53-binding protein 1 isoform X1 [K20915]
- RHOA (112975194): transforming protein RhoA [K04513]
- PKN2 (112961852): serine/threonine-protein kinase N2 isoform X1 [K23691; EC 2.7.11.13]
- YWHAE (112960685): 14-3-3 protein epsilon isoform X1 [K06630]
- IFNAR1 (112971829): interferon alpha/beta receptor 1 isoform X1 [K05130]
- IFNAR2 (112971838): interferon alpha/beta receptor 2 isoform X1 [K05131]
- JAK1 (112970278): tyrosine-protein kinase JAK1 isoform X1 [K11217; EC 2.7.10.2]
- TYK2 (112962009): non-receptor tyrosine-protein kinase TYK2 [K11219; EC 2.7.10.2]
- STAT1 (112978333): signal transducer and activator of transcription 1-alpha/beta [K11220]
- STAT2 (112974309): LOW QUALITY PROTEIN: signal transducer and activator of transcription 2 [K11221]
- TLR4 (112963054): toll-like receptor 4 isoform X1 [K10160]
- 112966772: TIR domain-containing adapter molecule 1-like isoform X1 [K05842]
- MYD88 (112978275): myeloid differentiation primary response protein MyD88 [K04729]
- IRAK4 (112976393): interleukin-1 receptor-associated kinase 4 isoform X1 [K04733; EC 2.7.11.1]
- STING1 (112967099): stimulator of interferon genes protein [K12654]

Compounds on the reference map, across all species
ATP; Calcium cation; L-Homocysteine; Potassium cation; Nitric oxide; D-myo-Inositol 1,4,5-trisphosphate

The pathway described above: NOD-like receptor signaling pathway - Apteryx rowi (Okarito brown kiwi)
KEGG pathway arow04621
Class: Organismal Systems > Immune system

Specific families of pattern recognition receptors are responsible for detecting various pathogens and generating innate immune responses. The intracellular NOD-like receptor (NLR) family contains more than 20 members in mammals and plays a pivotal role in the recognition of intracellular ligands. NOD1 and NOD2, two prototypic NLRs, sense the cytosolic presence of the bacterial peptidoglycan fragments that escaped from endosomal compartments, driving the activation of NF-{kappa}B and MAPK, cytokine production and apoptosis. On the other hand, a different set of NLRs induces caspase-1 activation through the assembly of multiprotein complexes called inflammasomes. The activated of caspase-1 regulates maturation of the pro-inflammatory cytokines IL-1B, IL-18 and drives pyroptosis.

Related pathways
- MAPK signaling pathway; Autophagy - animal; Toll-like receptor signaling pathway
